# Photosynthesis > photophosphorylation > chlororespiration > NADH dehydrogenase-like (NDH) complex > lumen subcomplex L

Organism: Avicennia marina
Source: MapMan bin assignment (PLAZA 5.0)

Photosynthesis > photophosphorylation > chlororespiration > NADH dehydrogenase-like (NDH) complex > lumen subcomplex L > component PnsL1 (1):
- MSTRG.308

Photosynthesis > photophosphorylation > chlororespiration > NADH dehydrogenase-like (NDH) complex > lumen subcomplex L > component PnsL2/PQL1 (1):
MSTRG.2338

Photosynthesis > photophosphorylation > chlororespiration > NADH dehydrogenase-like (NDH) complex > lumen subcomplex L > component PnsL3/PQL2 (1):
- MSTRG.6887

Photosynthesis > photophosphorylation > chlororespiration > NADH dehydrogenase-like (NDH) complex > lumen subcomplex L > component PnsL4 (1):
MSTRG.3797

Photosynthesis > photophosphorylation > chlororespiration > NADH dehydrogenase-like (NDH) complex > lumen subcomplex L > component PnsL5 (2):
MSTRG.477, MSTRG.8025

Identifier: 1.1.8.1.4
Parent bin: Photosynthesis > photophosphorylation > chlororespiration > NADH dehydrogenase-like (NDH) complex
Child terms with annotated genes: Photosynthesis > photophosphorylation > chlororespiration > NADH dehydrogenase-like (NDH) complex > lumen subcomplex L > component PnsL1 (1); Photosynthesis > photophosphorylation > chlororespiration > NADH dehydrogenase-like (NDH) complex > lumen subcomplex L > component PnsL2/PQL1 (1); Photosynthesis > photophosphorylation > chlororespiration > NADH dehydrogenase-like (NDH) complex > lumen subcomplex L > component PnsL3/PQL2 (1); Photosynthesis > photophosphorylation > chlororespiration > NADH dehydrogenase-like (NDH) complex > lumen subcomplex L > component PnsL4 (1); Photosynthesis > photophosphorylation > chlororespiration > NADH dehydrogenase-like (NDH) complex > lumen subcomplex L > component PnsL5 (2)
